# Cyathus striatus AH 40144 v2.0 (Cyastr2)

Carbohydrate-active enzymes of this genome, by CAZy family (JGI protein ids).
Taxonomy ID: 68777
Lineage: cellular organisms; Eukaryota; Opisthokonta; Fungi; Dikarya; Basidiomycota; Agaricomycotina; Agaricomycetes; Agaricomycetidae; Agaricales; Agaricineae; Nidulariaceae; Cyathus
PMID: 33211093
Glycoside Hydrolases (GH) in 322 proteins; GlycosylTransferases (GT) in 91 proteins; Polysaccharide Lyases (PL) in 20 proteins; Carbohydrate Esterases (CE) in 38 proteins; Auxiliary Activitys (AA) in 187 proteins; Carbohydrate-Binding Modules (CBM) in 115 proteins

GH1 (3): 1428035; 1243279; 1370057
GH2 (3): 1423314; 1421150; 1387965
GH3 (11): 1447902; 1307050; 1449546; 1540107; 1427469; 1433918; 1388342; 1427456; 1389411; 1401135; 1392290
GH5 (28): 1310780; 1393098; 1424108; 1369490; 1401783; 1175069; 161558; 1433070; 1428756; 1377127; 1357662; 1381661; 1342650; 1233362; 1306170; 803517; 1424903; 1336410; 1428531; 1182843; 1228886; 1420459; 1382507; 1354073; 803625; 1348423; 1390057; 479747
GH7 (4): 1169537; 1429036; 1187014; 1260964
GH9 (1): 1388613
GH10 (7): 1424999; 1274346; 1428268; 1428279; 1235905; 1540158; 1543905
GH12 (4): 1299745; 1071099; 1392492; 103751
GH13 (4): 1323793; 1371594; 1355185; 1306889
GH13+CBM20 (2): 1429711; 1514560
GH13+GH133 (1): 1239420
GH13+GT5 (1): 1341633
GH15 (1): 1391075
GH15+CBM20 (3): 1231281; 1343213; 1427903
GH16 (54): 1325630; 1388113; 1370580; 1311093; 1262110; 489203; 1424202; 1424676; 1428213; 1439496; 1241227; 1340637; 1429632; 1329720; 1184773; 1279109; 1341072; 1250889; 1253662; 1371908; 1352022; 1419964; 1239364; 1343678; 1425549; 1334485; 1276554; 1258695; 1230541; 1344207; 1386253; 1343397; 1537415; 1354809; 1428632; 1353194; 1230249; 1395031; 454955; 1432212; 1185278; 1324879; 1428007; 712170; 1246751; 1409506; 1434648; 1419944; 1215548; 1390144; 1421284; 1253671; 1387906; 1430601
GH17 (11): 1427662; 1350954; 1238052; 1350674; 1407380; 1432530; 1391844; 1246001; 1343889; 1302876; 1331050
GH18 (14): 1239529; 1423837; 1543371; 1246876; 1535741; 1343675; 1346539; 1425159; 1432330; 1398788; 1283381; 761744; 1330863; 1392834
GH18+CBM5 (2): 1389091; 1354415
GH18+CBM5+CBM5 (1): 1230336
GH20 (5): 1392084; 1389811; 353073; 1451974; 1548876
GH24 (1): 384486
GH25 (4): 1330074; 1410975; 1547805; 1347732
GH27 (3): 1235185; 1395943; 1421509
GH27+CBMnc (1): 1232031
GH28 (11): 1273324; 1398523; 1248463; 1387512; 1234281; 461109; 1392427; 1327947; 1254141; 1306162; 1344219
GH29 (2): 1434765; 1376394
GH30 (3): 1461585; 1433274; 1396777
GH31 (15): 1392312; 1435995; 1392102; 1387345; 1330807; 1415107; 1430673; 1335377; 1360364; 1235415; 1330812; 1388236; 1505380; 1537459; 1252967
GH35 (4): 1431009; 1388568; 1411762; 1428791
GH37 (2): 1426998; 1401618
GH38 (4): 1370476; 1262502; 1261134; 1332748
GH43 (6): 1287990; 1396473; 1389743; 1255751; 1419564; 891017
GH43+CBM35 (1): 1386172
GH43+CBM91 (1): 1364989
GH44 (1): 1386590
GH45 (3): 1235691; 323361; 1299060
GH47 (12): 1327950; 174641; 1352573; 1004248; 1360157; 1234899; 1389640; 1225413; 1389282; 1298712; 690951; 1412146
GH51 (6): 1399851; 514217; 1425363; 1361195; 1427942; 1298651
GH53 (1): 1388116
GH55 (3): 1332281; 1356839; 235665
GH63 (1): 1538806
GH71 (6): 1378131; 1536963; 742313; 1377818; 1347545; 1240780
GH72+CBM43 (1): 1404080
GH74+CBM1 (1): 1386098
GH78 (1): 1389192
GH79 (10): 1223908; 1430446; 1412398; 1543084; 1023355; 1255060; 369785; 1402370; 1430785; 1365778
GH85 (2): 178760; 1410689
GH88 (1): 1421628
GH92 (4): 1367433; 1300436; 1387876; 1234870
GH95 (2): 1072467; 1390130
GH105 (3): 1252221; 1323417; 1394943
GH115 (1): 1427597
GH125 (1): 1422064
GH128 (5): 1234289; 1245330; 1349115; 1233957; 1234445
GH131+CBM1 (1): 1419403
GH134 (1): 1392014
GH135 (1): 1372434
GH152 (3): 1387500; 1504199; 1233309
GH154 (3): 1433931; 1394045; 1402265
GH162 (1): 1363055
GH195 (1): 1350167
GHnc (9): 1356584; 1392082; 1329230; 1548462; 1330097; 1544310; 1364678; 1368244; 1362991
GT1 (9): 1343776; 1348366; 1505714; 1071182; 1348090; 1386196; 1542039; 1333559; 1387022
GT2 (15): 1229662; 1368212; 1345747; 1429887; 1388898; 1391842; 1351701; 1234112; 1358839; 1336469; 1363546; 714703; 1400528; 1350301; 1389128
GT3 (1): 1389108
GT4 (4): 1305681; 1348352; 1546014; 1274270
GT8 (5): 1402135; 1357867; 31233; 1393117; 1395866
GT15 (12): 1240193; 1541006; 1255947; 1369556; 1402007; 1457790; 1372059; 1372090; 1344814; 1243606; 1426046; 1357460
GT17 (1): 704455
GT20 (3): 1389188; 1281899; 1520114
GT21 (1): 1341249
GT22 (3): 1391040; 1230837; 1269661
GT24 (2): 460317; 1347063
GT31 (8): 1360032; 1385925; 1360038; 1327873; 1360035; 1370711; 1410440; 1327874
GT32 (1): 1388653
GT33 (1): 1295180
GT35 (1): 1351577
GT39 (5): 1364002; 830407; 1430982; 1366734; 1423866
GT48 (2): 1387498; 1239890
GT50 (1): 1386661
GT57 (2): 1238887; 1231368
GT58 (1): 1300259
GT59 (1): 1340386
GT66 (1): 1544174
GT69 (1): 1358866
GT90 (5): 1429006; 1390121; 1388221; 1241082; 1325415
GTnc (4): 1342469; 1424203; 1354380; 1256840
PL1 (3): 1311492; 1536490; 1251578
PL3 (2): 227899; 1345974
PL4 (2): 1343405; 1246935
PL8 (1): 1418314
PL14 (5): 1323077; 1343694; 1242637; 1389182; 1423158
PL26 (3): 1248439; 1415302; 1433088
PL35 (1): 1228902
PL38 (1): 1358912
PL42 (1): 1419338
CE1 (2): 1393561; 932211
CE4 (12): 1392306; 1239435; 1426449; 231713; 1268510; 1301332; 1250548; 1251093; 1392835; 1412305; 1342177; 1389452
CE5 (4): 449240; 1231055; 1342299; 1342298
CE8 (8): 1334025; 1431013; 1247237; 1448128; 1248025; 1518413; 1440482; 1392426
CE9 (1): 708447
CE12 (1): 1390376
CE15 (2): 1351259; 1544500
CE16 (3): 1342275; 1544939; 1333601
CEnc (3): 1251254; 1386831; 1396000
AA1 (14): 1434940; 1251649; 1427945; 1391750; 1541932; 1371566; 1393402; 1311232; 1393250; 1366179; 1363665; 1391749; 1433570; 1251236
AA2 (16): 1392278; 1391496; 1402225; 1370161; 1433700; 1249166; 1314450; 1413095; 1429066; 1370827; 1491306; 1547635; 1392608; 1392276; 900175; 1421106
AA3 (98): 1392463; 1411633; 1374948; 1542320; 1357062; 1326320; 1375624; 1242944; 1375643; 1402224; 1335459; 1393405; 1431862; 1243176; 1369331; 1385501; 1385108; 1380769; 1363948; 1243229; 1390120; 1481635; 311595; 1425804; 1523461; 1409294; 1256492; 1453788; 1283740; 1374045; 1368592; 1431861; 1372874; 1390791; 1489936; 1399909; 1332016; 1361057; 1427880; 1267746; 1542307; 1356870; 1359754; 1425803; 1409544; 1390733; 1357086; 1376960; 1400036; 1365998; 1249531; 353191; 1305361; 1370451; 1336714; 1425802; 1243053; 1370513; 1491301; 1356703; 1251417; 1239655; 1280484; 1355429; 1279533; 1429188; 1242575; 1361891; 1372716; 1379062; 1544687; 1376345; 1368453; 1305392; 1492721; 1392292; 1435172; 1243252; 1542240; 1393206; 1426772; 1311371; 1393026; 1430875; 1391516; 1361893; 1333584; 1277983; 1328350; 1371178; 1424969; 1509318; 1248479; 1363951; 1238533; 1483109; 1389036; 1390751
AA3+AA3 (1): 1325916
AA5 (8): 1430268; 1284551; 1424204; 1390116; 1258791; 1365397; 887203; 1346660
AA6 (6): 1312162; 1406347; 1282507; 1543511; 1401346; 1273957
AA7 (1): 1257689
AA8+AA3 (2): 1455887; 1390151
AA9 (24): 1398622; 510376; 1433571; 1549924; 1356504; 1419491; 1389202; 1453406; 1253366; 1257692; 1253082; 1327813; 1296898; 1481012; 1364764; 1546437; 1543278; 1351422; 1387739; 1347266; 322145; 1400751; 1330131; 1426477
AA9+CBM1 (5): 1235473; 1242805; 217683; 1253379; 1427186
AA12 (1): 1357002
AA14 (6): 1342697; 1409017; 1350757; 1406668; 1204170; 1421837
AA16 (3): 1425601; 1253947; 1470738
CBM1 (8): 1325422; 1454697; 670783; 1512233; 1544109; 1242531; 1233080; 1321372
CBM1+CE16 (1): 1432012
CBM1+CE4 (1): 1308056
CBM1+GH10 (3): 1325907; 1421634; 1541685
CBM1+GH27 (1): 1355303
CBM1+GH3 (1): 1404009
CBM1+GH5 (7): 1387282; 470546; 1241585; 1249572; 123873; 1501364; 1418611
CBM1+GH6 (4): 1301764; 1320638; 1399699; 1350225
CBM1+PL3 (1): 1424209
CBM5 (1): 1328834
CBM12 (1): 1541097
CBM13 (35): 1375073; 1245067; 1257678; 1522632; 1248503; 1363095; 1265554; 1258989; 1357444; 1332767; 1434836; 1547201; 1426062; 1375078; 1329553; 1331457; 1258183; 202280; 1361078; 553545; 1542445; 1361073; 1209530; 1337346; 1212681; 1427883; 1326843; 1545250; 1548160; 1373861; 1333033; 1393482; 1372696; 1253770; 115362
CBM18+GH16 (1): 1347768
CBM21 (2): 1371388; 1323070
CBM48 (1): 1236389
CBM48+GH13 (1): 1352009
CBM50 (2): 1234215; 1233800
CBM50+CBM50 (18): 1250473; 1330459; 1359634; 1310823; 1259407; 1280576; 1436164; 1365384; 1425963; 1542372; 1402364; 1425955; 1411965; 1310833; 1244936; 1412103; 1357251; 1365399
CBM67 (6): 1329888; 1333253; 1362258; 1432215; 1544070; 1365889
CBMnc (1): 1357458